# RNA processing > organelle machinery > RNA modification > C-to-U RNA editing > PPR-type RNA editing factor activities > RNA editing factor (DOT4)

Organism: Acer truncatum
Source: MapMan bin assignment (PLAZA 5.0)

Genes assigned to this bin (1):
- Atru.chr10.1587

Identifier: 16.11.3.3.4.59
Parent bin: RNA processing > organelle machinery > RNA modification > C-to-U RNA editing > PPR-type RNA editing factor activities
